Organism: Kosakonia quasisacchari. Proteins placed by automatic annotation (unreviewed entries).

Sub-pathway: UDP-4-deoxy-4-formamido-beta-L-arabinose from UDP-alpha-D-glucuronate
Step 1 of 3: UDP-4-amino-4-deoxy-L-arabinose formyltransferase (EC 2.1.2.13); UDP-glucuronic acid oxidase (UDP-4-keto-hexauronic acid decarboxylating) (EC 1.1.1.305). Genes: arnA (E0L21_21615, A0A4R0GSA3)
  UDP-4-amino-4-deoxy-beta-L-arabinose + (6R)-10-formyltetrahydrofolate = UDP-4-deoxy-4-formamido-beta-L-arabinose + (6S)-5,6,7,8-tetrahydrofolate + H(+) [RHEA:24706]
  UDP-alpha-D-glucuronate + NAD(+) = UDP-beta-L-threo-pentopyranos-4-ulose + CO2 + NADH [RHEA:24702]
Step 2 of 3: UDP-4-amino-4-deoxy-L-arabinose aminotransferase (EC 2.6.1.87). Genes: arnB (E0L21_21605, A0A4R0GT61)
  UDP-4-amino-4-deoxy-beta-L-arabinose + 2-oxoglutarate = UDP-beta-L-threo-pentopyranos-4-ulose + L-glutamate [RHEA:24710]

Pathway: UDP-4-deoxy-4-formamido-beta-L-arabinose biosynthesis (nucleotide-sugar biosynthesis) in Kosakonia quasisacchari.
